Organism: Sphingobium chungbukense. Proteins placed by automatic annotation (unreviewed entries).

Sub-pathway: glycolate from 2-phosphoglycolate
Step 1 of 1: phosphoglycolate phosphatase (EC 3.1.3.18). Genes: YP76_16170 (A0A0M3AQC5)
  2-phosphoglycolate + H2O = glycolate + phosphate [RHEA:14369]

Pathway: glycolate biosynthesis (organic acid metabolism) in Sphingobium chungbukense.
